Solute transport > channels > mechanosensitive cation channel (MCA)
Panicum hallii, MapMan bin assignment (PLAZA 5.0)

Identifier: 24.3.6
Parent bin: Solute transport > channels

Genes assigned to this bin (1):
- Pahal.9G599300
